Protoporphyrin-IX biosynthesis in Carlito syrichta

Class: Porphyrin-containing compound metabolism. Proteins placed by automatic annotation (unreviewed entries).

Sub-pathway: 5-aminolevulinate from glycine
Step 1 of 1: 5-aminolevulinate synthase (EC 2.3.1.37). Genes: ALAS2 (A0A1U7T1J4), ALAS1 (A0A1U7TGC1)
  succinyl-CoA + glycine + H(+) = 5-aminolevulinate + CO2 + CoA [RHEA:12921]

Sub-pathway: coproporphyrinogen-III from 5-aminolevulinate
Step 1 of 4: porphobilinogen synthase (EC 4.2.1.24). Genes: ALAD (A0A1U7TR23)
  2 5-aminolevulinate = porphobilinogen + 2 H2O + H(+) [RHEA:24064]
Step 2 of 4: hydroxymethylbilane synthase (EC 2.5.1.61). Genes: HMBS (A0A1U7U8N9)
  4 porphobilinogen + H2O = hydroxymethylbilane + 4 NH4(+) [RHEA:13185]
Step 3 of 4: uroporphyrinogen-III synthase (EC 4.2.1.75). Genes: UROS (A0A1U7TQY7)
  hydroxymethylbilane = uroporphyrinogen III + H2O [RHEA:18965]
Step 4 of 4: uroporphyrinogen decarboxylase (EC 4.1.1.37). Genes: UROD (A0A1U7UAS5)
  uroporphyrinogen III + 4 H(+) = coproporphyrinogen III + 4 CO2 [RHEA:19865]
  uroporphyrinogen I + 4 H(+) = coproporphyrinogen I + 4 CO2 [RHEA:31239]

Sub-pathway: protoporphyrinogen-IX from coproporphyrinogen-III (O2 route)
Step 1 of 1: coproporphyrinogen oxidase (EC 1.3.3.3). Genes: CPOX (A0A1U7U3F5)
  coproporphyrinogen III + O2 + 2 H(+) = protoporphyrinogen IX + 2 CO2 + 2 H2O [RHEA:18257]

Sub-pathway: protoporphyrin-IX from protoporphyrinogen-IX
Step 1 of 1: protoporphyrinogen oxidase (EC 1.3.3.4). Genes: PPOX (A0A1U7TE20)
  protoporphyrinogen IX + 3 O2 = protoporphyrin IX + 3 H2O2 [RHEA:25576]
